293424.21 (emmamglass/bacterialvaginosis_interactions): Steroid hormone biosynthesis
Organism: uncultured Gardnerella sp.
4 reactions and 2 genes.
The model file names no subsystems; reactions are grouped by the subsystem or pathway that their identifiers have in BiGG, VMH, KEGG or MetaCyc, so a group may be only a fragment of its pathway.
The model names genes by KEGG entries, such as lkf:DNL43_02165. These are probably homologs, not this organism's own genes.

reaction | equation | compartment | EC | gene rule | PMID
Cortol:NAD+ oxidoreductase | Cortol + NAD <=> Urocortisol + NADH + H+ | cytosol | 1.1.1.53 | lkf:DNL43_02165 or lbr:LVIS_0166 | -
Cortolone:NAD+ oxidoreductase | Cortolone + NAD <=> Urocortisone + NADH + H+ | cytosol | 1.1.1.53 | lkf:DNL43_02165 or lbr:LVIS_0166 | -
3Alpha,20Alpha,21-Trihydroxy-5Beta-Pregnane-11-One:Nad+ Oxidoreductase | 3alpha,20alpha,21-Trihydroxy-5beta-pregnane-11-one + NAD <=> 5beta-Pregnane-3alpha,21-diol-11,20-dione + NADH + H+ | cytosol | 1.1.1.53 | lkf:DNL43_02165 or lbr:LVIS_0166 | -
Pregnanediol:NAD+ oxidoreductase | Diol + NAD <=> 3alpha-Hydroxy-5beta-pregnane-20-one + NADH + H+ | cytosol | 1.1.1.53 | lkf:DNL43_02165 or lbr:LVIS_0166 | -